Organism: Legionella lansingensis. Proteins placed by automatic annotation (unreviewed entries).

Member: gamma-glutamyltransferase (EC 2.3.2.2); glutathione gamma-glutamate hydrolase (EC 3.4.19.13). Genes: Llan_1472 (A0A0W0VQ19)
  an N-terminal (5-L-glutamyl)-[peptide] + an alpha-amino acid = 5-L-glutamyl amino acid + an N-terminal L-alpha-aminoacyl-[peptide] [RHEA:23904]
  an S-substituted glutathione + H2O = an S-substituted L-cysteinylglycine + L-glutamate [RHEA:59468]
  glutathione + H2O = L-cysteinylglycine + L-glutamate [RHEA:28807]
Member: glutathione gamma-glutamate hydrolase (EC 3.4.19.13); gamma-glutamyltransferase (EC 2.3.2.2). Genes: Llan_0412 (A0A0W0VXS8)
  glutathione + H2O = L-cysteinylglycine + L-glutamate [RHEA:28807]
  an N-terminal (5-L-glutamyl)-[peptide] + an alpha-amino acid = 5-L-glutamyl amino acid + an N-terminal L-alpha-aminoacyl-[peptide] [RHEA:23904]
  an S-substituted glutathione + H2O = an S-substituted L-cysteinylglycine + L-glutamate [RHEA:59468]

Pathway: glutathione metabolism (sulfur metabolism) in Legionella lansingensis.
